Thiamine diphosphate biosynthesis in Oreocharis arfaki

Class: Cofactor biosynthesis. Proteins placed by automatic annotation (unreviewed entries).

Other members. Genes: Tpk1 (OREARF_R05722, A0A7K6KDQ8)
